Organism: Weizmannia acidilactici. Proteins placed by automatic annotation (unreviewed entries).

Sub-pathway: FAD from FMN
Step 1 of 1: FAD synthase (EC 2.7.7.2); riboflavin kinase (EC 2.7.1.26). Genes: BpJC7_03040 (A0A5J4JB70)
  FMN + ATP + H(+) = FAD + diphosphate [RHEA:17237]
  riboflavin + ATP = FMN + ADP + H(+) [RHEA:14357]

Pathway: FAD biosynthesis (cofactor biosynthesis) in Weizmannia acidilactici.
